L-histidine biosynthesis in Halalkalibacter okhensis

Class: Amino-acid biosynthesis. Proteins placed by automatic annotation (unreviewed entries).

Sub-pathway: L-histidine from 5-phospho-alpha-D-ribose 1-diphosphate
Step 1 of 9: ATP phosphoribosyltransferase (EC 2.4.2.17). Genes: hisG (LQ50_05645, A0A0B0INJ0)
  1-(5-phospho-beta-D-ribosyl)-ATP + diphosphate = 5-phospho-alpha-D-ribose 1-diphosphate + ATP [RHEA:18473]
Step 3 of 9: phosphoribosyl-AMP cyclohydrolase (EC 3.5.4.19); phosphoribosyl-ATP diphosphatase (EC 3.6.1.31). Genes: hisI (LQ50_05615, A0A0B0IIW1)
  1-(5-phospho-beta-D-ribosyl)-5'-AMP + H2O = 1-(5-phospho-beta-D-ribosyl)-5-[(5-phospho-beta-D-ribosylamino)methylideneamino]imidazole-4-carboxamide [RHEA:20049]
  1-(5-phospho-beta-D-ribosyl)-ATP + H2O = 1-(5-phospho-beta-D-ribosyl)-5'-AMP + diphosphate + H(+) [RHEA:22828]
Step 4 of 9: 1-(5-phosphoribosyl)-5-[(5-phosphoribosylamino)methylideneamino]imidazole-4-carboxamide isomerase (EC 5.3.1.16). Genes: hisA (LQ50_05625, A0A0B0IK23)
  1-(5-phospho-beta-D-ribosyl)-5-[(5-phospho-beta-D-ribosylamino)methylideneamino]imidazole-4-carboxamide = 5-[(5-phospho-1-deoxy-D-ribulos-1-ylimino)methylamino]-1-(5-phospho-beta-D-ribosyl)imidazole-4-carboxamide [RHEA:15469]
Step 5 of 9: imidazole glycerol-phosphate synthase (EC 4.3.2.10). Genes: hisF (LQ50_05620, A0A0B0INI5)
  5-[(5-phospho-1-deoxy-D-ribulos-1-ylimino)methylamino]-1-(5-phospho-beta-D-ribosyl)imidazole-4-carboxamide + L-glutamine = D-erythro-1-(imidazol-4-yl)glycerol 3-phosphate + 5-amino-1-(5-phospho-beta-D-ribosyl)imidazole-4-carboxamide + L-glutamate + H(+) [RHEA:24793]
Step 5 of 9: imidazole glycerol-phosphate synthase (EC 4.3.2.10); glutaminase (EC 3.5.1.2). Genes: hisH (LQ50_05630, A0A0B0IF74)
  5-[(5-phospho-1-deoxy-D-ribulos-1-ylimino)methylamino]-1-(5-phospho-beta-D-ribosyl)imidazole-4-carboxamide + L-glutamine = D-erythro-1-(imidazol-4-yl)glycerol 3-phosphate + 5-amino-1-(5-phospho-beta-D-ribosyl)imidazole-4-carboxamide + L-glutamate + H(+) [RHEA:24793]
  L-glutamine + H2O = L-glutamate + NH4(+) [RHEA:15889]
Step 6 of 9: imidazoleglycerol-phosphate dehydratase (EC 4.2.1.19). Genes: hisB (LQ50_05635, A0A0B0IME1)
  D-erythro-1-(imidazol-4-yl)glycerol 3-phosphate = 3-(imidazol-4-yl)-2-oxopropyl phosphate + H2O [RHEA:11040]
Step 7 of 9: histidinol-phosphate transaminase (EC 2.6.1.9). Genes: hisC (LQ50_10050, A0A0B0IJW1)
  L-histidinol phosphate + 2-oxoglutarate = 3-(imidazol-4-yl)-2-oxopropyl phosphate + L-glutamate [RHEA:23744]
Step 8 of 9: histidinol-phosphatase (EC 3.1.3.15). Genes: LQ50_18195 (A0A0B0IDM5), LQ50_13460 (A0A0B0IIY6)
  L-histidinol phosphate + H2O = L-histidinol + phosphate [RHEA:14465]
Step 9 of 9: histidinol dehydrogenase (EC 1.1.1.23). Genes: hisD (LQ50_05640, A0A0B0IIW6)
  L-histidinol + 2 NAD(+) + H2O = L-histidine + 2 NADH + 3 H(+) [RHEA:20641]

Not placed at a step:
Other members. Genes: hisZ (LQ50_05650, A0A0B0IK29)
